Organism: Canis lupus familiaris
Source: Rat Genome Database Pathway Ontology annotations
Evidence codes: ISO sequence orthology

Genes annotated directly (22):
- PABPN1 (poly(A) binding protein nuclear 1): ISO PMID:24243805
- PAPOLB (poly(A) polymerase beta): ISO PMID:24243805
- PAPOLA (poly(A) polymerase alpha): ISO PMID:24243805
- PCF11 (PCF11 cleavage and polyadenylation factor subunit): ISO PMID:21957020
- CPSF2 (cleavage and polyadenylation specific factor 2): ISO PMID:21957020
- XRN2 (5'-3' exoribonuclease 2): ISO PMID:21957020
- DXO (decapping exoribonuclease): ISO PMID:21957020
- CPSF6 (cleavage and polyadenylation specific factor 6): ISO PMID:21957020
- SYMPK (symplekin scaffold protein): ISO PMID:21957020
- CSTF1 (cleavage stimulation factor subunit 1): ISO PMID:21957020
- PAPOLG (poly(A) polymerase gamma): ISO PMID:24243805
- CSTF2 (cleavage stimulation factor subunit 2): ISO PMID:21957020
- CPSF4 (cleavage and polyadenylation specific factor 4): ISO PMID:21957020
- NUDT21 (nudix hydrolase 21): ISO PMID:21957020
- CPSF3 (cleavage and polyadenylation specific factor 3): ISO PMID:21957020
- CSTF3 (cleavage stimulation factor subunit 3): ISO PMID:21957020
- WDR33 (WD repeat domain 33): ISO PMID:21957020
- FIP1L1 (factor interacting with PAPOLA and CPSF1): ISO PMID:21957020
- CPSF1 (cleavage and polyadenylation specific factor 1): ISO PMID:21957020
- CLP1 (cleavage factor polyribonucleotide kinase subunit 1): ISO PMID:21957020
- CPSF7 (cleavage and polyadenylation specific factor 7): ISO PMID:21957020
- CSTF2T (cleavage stimulation factor subunit 2 tau variant): ISO PMID:21957020

Pathway: 3'-end pre-mRNA processing pathway
The 3'-end processing of pre-mRNA is intimately coupled to pol II transcription termination, splicing, mRNA transport and translation.
Identifier: PW:0001579
Parent terms: is a mRNA maturation pathway
